# Cell cycle organisation > mitosis and meiosis > meiotic recombination > meiotic double strand break initiation > accessory protein (PRD2/MEI4)

Organism: Triticum turgidum
Source: MapMan bin assignment (PLAZA 5.0)

Genes assigned to this bin (2):
- TRITD7Bv1G086770
- TRITD7Av1G116780

Identifier: 13.3.5.2.3
Parent bin: Cell cycle organisation > mitosis and meiosis > meiotic recombination > meiotic double strand break initiation
